One carbon pool by folate in Methanolobus psychrophilus R15
Subsystem of KBase model GCF_000306725.1, a genome-scale metabolic model of Methanolobus psychrophilus R15. It holds 6 reactions and 5 genes.
The model file names no subsystems; reactions are grouped by the subsystem or pathway that their identifiers have in BiGG, VMH, KEGG or MetaCyc, so a group may be only a fragment of its pathway.

- NADP + 5-Methyltetrahydrofolate <=> NADPH + H+ + 5-10-Methylenetetrahydrofolate in the cytosol. 5-methyltetrahydrofolate:NADP+ oxidoreductase (EC 1.5.1.20), encoded by MPSY_RS08485. KEGG R01224.
- NADP + 5-10-Methylenetetrahydrofolate <=> NADPH + 5-10-Methenyltetrahydrofolate in the cytosol. 5,10-methylenetetrahydrofolate:NADP+ oxidoreductase (EC 1.5.1.5), encoded by MPSY_RS08500. KEGG R01220.
- H2O + 5-10-Methenyltetrahydrofolate <=> H+ + 10-Formyltetrahydrofolate in the cytosol. 5,10-Methenyltetrahydrofolate 5-hydrolase(decyclizing) (EC 3.5.4.9), encoded by MPSY_RS08500. KEGG R01655.
- NAD + 5-Methyltetrahydrofolate <=> NADH + H+ + 5-10-Methylenetetrahydrofolate in the cytosol. 5-methyltetrahydrofolate:NAD+ oxidoreductase (EC 1.5.1.20), encoded by MPSY_RS08485. KEGG R07168.
- NADP + Tetrahydrofolate <=> NADPH + H+ + Dihydrofolate in the cytosol. 5,6,7,8-Tetrahydrofolate:NADP+ oxidoreductase (EC 1.5.1.3), encoded by (MPSY_RS13675 and MPSY_RS09155) or MPSY_RS08495. KEGG R00939.
- NADP + Dihydrofolate <=> NADPH + H+ + Folate in the cytosol. Dihydrofolate:NADP+ oxidoreductase (EC 1.5.1.3), encoded by (MPSY_RS13675 and MPSY_RS09155) or MPSY_RS08495. KEGG R02236.

Genes: MPSY_RS08485, MPSY_RS08500, MPSY_RS13675, MPSY_RS09155, MPSY_RS08495